Organism: Homo sapiens
Evidence: text mining, prediction, high-throughput screens or automatic expansion of pathway diagrams; not curated as such by hand

Text-mined or predicted regulation:
- ETS2 (Protein C-ets-2) induces transcription of [this gene product] [GEREDB; PMID 20671229]
- NSD2 (Histone-lysine N-methyltransferase NSD2) induces transcription of [this gene product] [ExTRI; PMID 22972034]

Target: hsa-miR-126
Identifier: MIMAT0000445